Glycogen biosynthesis in Corynebacterium kalinowskii

Class: Glycan biosynthesis. Proteins placed by automatic annotation (unreviewed entries).

Member: glucose-1-phosphate adenylyltransferase (EC 2.7.7.27). Genes: glgC (CKALI_07625, A0A6B8VRY2)
  alpha-D-glucose 1-phosphate + ATP + H(+) = ADP-alpha-D-glucose + diphosphate [RHEA:12120]
Other members. Genes: glgB2 (CKALI_04575, A0A6B8VCD2)
